# glycine encephalopathy 2

Organism: Mus musculus
Source: Rat Genome Database disease ontology annotations
Evidence codes: ISO sequence orthology

A glycine encephalopathy that has material basis in homozygous or compound heterozygous mutation in the AMT gene, which encodes a member of the glycine cleavage system (protein T), on chromosome 3p21.

Genes annotated directly (1):
- Amt (aminomethyltransferase): ISO from OMIM; ISO from ClinVar PMID:16450403

Identifier: DOID:0061001
Synonyms: GCE2
Parent terms: is a glycine encephalopathy
